Phosphate and sulfur in Loktanella fryxellensis DSM 16213
Subsystem of EMBL GEMs Loktanella fryxellensis DSM 16213, a genome-scale metabolic model of Loktanella fryxellensis DSM 16213. It holds 3 reactions and 1 gene.
The model file names no subsystems; reactions are grouped by the subsystem or pathway that their identifiers have in BiGG, VMH, KEGG or MetaCyc, so a group may be only a fragment of its pathway.

1. FmnRD dependent monooxygenase  methanesulfonate
   Methanesulfonate + O2 + Flavin mononucleotide reduced => Formaldehyde + FMN + H+ + H2O + Sulfite  (cytosol)
   Genes: WP_089900128.1

2. FMN dependent monooxygenase  hexanesulfonate
   O2 + Flavin mononucleotide reduced + Hexanesulfonate => FMN + H+ + H2O + Sulfite + Hexanal  (cytosol)
   Genes: WP_089900128.1

3. FMN dependent monooxygenase  taurine
   O2 + Taurine + Flavin mononucleotide reduced => FMN + H+ + H2O + Sulfite + Aminoacetaldehyde  (cytosol)
   Genes: WP_089900128.1